Entner-Doudoroff pathway in Massilia eurypsychrophila

Class: Carbohydrate metabolism. Proteins placed by automatic annotation (unreviewed entries).

Member: phosphogluconate dehydratase (EC 4.2.1.12). Genes: edd (CR105_19475, A0A2G8TBR9)
  6-phospho-D-gluconate = 2-dehydro-3-deoxy-6-phospho-D-gluconate + H2O [RHEA:17277]
